MapMan bin: Lipid metabolism > lipid trafficking > endoplasmic reticulum-plastid lipid transfer > TGD lipid importer complex > ATPase component TGD3
Species: Beta vulgaris subsp. vulgaris
Database: MapMan bin assignment (MapMan store resource 534)
Identifier: 5.7.3.2.3
Parent bin: Lipid metabolism > lipid trafficking > endoplasmic reticulum-plastid lipid transfer > TGD lipid importer complex

Genes assigned to this bin (1):
- bv4_075120_xptm
